Organism: Oryzias melastigma. Proteins placed by automatic annotation (unreviewed entries).

Member: cholesterol monooxygenase (side-chain-cleaving) (EC 1.14.15.6). Genes: CYP11A2 (R9S2F7), ENSOMEG00000022047.1 (A0A3B3CQK8)
  6 reduced [adrenodoxin] + cholesterol + 3 O2 + 6 H(+) = 4-methylpentanal + pregnenolone + 6 oxidized [adrenodoxin] + 4 H2O [RHEA:35739]

Pathway: C21-steroid hormone metabolism (lipid metabolism) in Oryzias melastigma.
